Organism: Parvibaculum lavamentivorans DS-1. Proteins placed by automatic annotation (unreviewed entries).

Sub-pathway: L-homocysteine from S-adenosyl-L-homocysteine
Step 1 of 1: adenosylhomocysteinase (EC 3.13.2.1). Genes: ahcY (Plav_0117, A7HPA7)
  S-adenosyl-L-homocysteine + H2O = L-homocysteine + adenosine [RHEA:21708]

Pathway: L-homocysteine biosynthesis (amino-acid biosynthesis) in Parvibaculum lavamentivorans DS-1.
